# D-Amino acid metabolism - Chloroherpeton thalassium
KEGG pathway cts00470
Organism: Chloroherpeton thalassium (Prokaryotes > Bacteria > Chlorobiota > Chloroherpeton)
Derived from the reference map by orthology, which does not show that the pathway is active here.
Class: Metabolism > Metabolism of other amino acids

Reactions:
* L-Arginine <=> D-Arginine (R00567, EC 5.1.1.10). Catalysed by amino-acid racemase: Ctha_1448.
* L-Alanine <=> D-Alanine (R00401, EC 5.1.1.1). Catalysed by alanine racemase: Ctha_1773.
* D-Alanine => D-Alanyl-D-alanine. ATP + 2 D-Alanine <=> ADP + Orthophosphate + D-Alanyl-D-alanine (R01150, EC 6.3.2.4). Catalysed by D-alanine-D-alanine ligase: Ctha_1122, Ctha_0351.
* L-Glutamine <=> D-Glutamine (R00579, EC 5.1.1.10). Catalysed by amino-acid racemase: Ctha_1448.
* D-Glutamine => D-Glutamate. D-Glutamine + H2O <=> D-Glutamate + Ammonia (R01579, EC 3.5.1.2). Catalysed by phosphoribosylformylglycinamidine synthase subunit PurQ / glutaminase: Ctha_0210.
* D-Glutamate => UDP-N-acetylmuramoyl-L-alanyl-D-glutamate. ATP + UDP-N-acetylmuramoyl-L-alanine + D-Glutamate <=> ADP + Orthophosphate + UDP-N-acetylmuramoyl-L-alanyl-D-glutamate (R02783, EC 6.3.2.9). Catalysed by UDP-N-acetylmuramoylalanine--D-glutamate ligase: Ctha_0831.
* L-Glutamate <=> D-Glutamate (R00260, EC 5.1.1.3). Catalysed by glutamate racemase: Ctha_0422.
* L-Serine <=> D-Serine (R00589, EC 5.1.1.10). Catalysed by amino-acid racemase: Ctha_1448.
* L-Ornithine <=> D-Ornithine (R00672, EC 5.1.1.10). Catalysed by amino-acid racemase: Ctha_1448.
* L-Cysteine <=> D-Cysteine (R00903, EC 5.1.1.10). Catalysed by amino-acid racemase: Ctha_1448.
* LL-2,6-Diaminoheptanedioate <=> meso-2,6-Diaminoheptanedioate (R02735, EC 5.1.1.7). Catalysed by diaminopimelate epimerase: Ctha_0932.
* meso-2,6-Diaminoheptanedioate => L-Lysine. meso-2,6-Diaminoheptanedioate <=> L-Lysine + CO2 (R00451, EC 4.1.1.20). Catalysed by diaminopimelate decarboxylase: Ctha_1896, Ctha_0196.
* L-Lysine <=> D-Lysine (R00460, EC 5.1.1.10). Catalysed by amino-acid racemase: Ctha_1448.
